EMBL GEMs Yaniella halotolerans DSM 15476: Pyruvate metabolism
Organism: Yaniella halotolerans DSM 15476
10 reactions and 11 genes.
The model file names no subsystems; reactions are grouped by the subsystem or pathway that their identifiers have in BiGG, VMH, KEGG or MetaCyc, so a group may be only a fragment of its pathway.

1. Acetate kinase (ACKr), EC 2.7.2.15
   Acetate + ATP <=> Acetyl phosphate + ADP  (cytosol)
   Genes: WP_022869903.1

2. Phosphotransacetylase (PTAr), EC 2.3.1.8
   Acetyl-CoA + Phosphate <=> Acetyl phosphate + Coenzyme A  (cytosol)
   Genes: WP_022869902.1

3. Acetyl-CoA synthetase (ACS), EC 6.2.1.1
   Acetate + ATP + Coenzyme A => Acetyl-CoA + AMP + Diphosphate  (cytosol)
   Genes: WP_022869292.1 or WP_022869620.1 or WP_029629127.1 or WP_084677307.1

4. Aldose reductase (acetol) (ALR3)
   Acetol + H+ + Nicotinamide adenine dinucleotide phosphate - reduced => (S)-Propane-1,2-diol + Nicotinamide adenine dinucleotide phosphate  (cytosol)

5. (S)-Malate:(acceptor) oxidoreductase (DMALRED), EC 1.1.5.4
   Flavin adenine dinucleotide oxidized + L-Malate => Flavin adenine dinucleotide reduced + Oxaloacetate  (cytosol)
   Genes: WP_022871337.1

6. D-Lactaldehyde NAD+ oxidoreductase (glutathione-formylating) (LALDO)
   Reduced glutathione + D-Lactaldehyde + Nicotinamide adenine dinucleotide <=> H+ + (R)-S-Lactoylglutathione + Nicotinamide adenine dinucleotide - reduced  (cytosol)
   Genes: WP_022870128.1

7. Pyruvate Oxidase (2) (POX2)
   H+ + H2O + 1.5 O2 + Phosphate + Pyruvate => Acetyl phosphate + CO2 + 2 Hydrogen peroxide  (cytosol)
   Genes: WP_022869841.1

8. Pyruvate decarboxylase (PYRDC), EC 4.1.1.1
   H+ + Pyruvate => Acetaldehyde + CO2  (cytosol)
   Genes: WP_040895872.1

9. Alcohol dehydrogenase  reverse rxn  acetaldehyde   ethanol (ALCD2ir), EC 1.1.1.71
   Acetaldehyde + H+ + Nicotinamide adenine dinucleotide - reduced => Ethanol + Nicotinamide adenine dinucleotide  (cytosol)
   Genes: WP_029629233.1

10. Alcohol dehydrogenase (ethanol) (ALCD2x), EC 1.1.1.71
   Ethanol + Nicotinamide adenine dinucleotide <=> Acetaldehyde + H+ + Nicotinamide adenine dinucleotide - reduced  (cytosol)
   Genes: WP_022870128.1 or WP_029629233.1 or WP_040895872.1